# Protein homeostasis > ubiquitin-proteasome system > 26S proteasome > 20S core particle > beta-type components > component beta type-1

Organism: Gossypium hirsutum
Source: MapMan bin assignment (PLAZA 5.0)

Genes assigned to this bin (4):
- Gohir.A05G066200
- Gohir.A13G181700
- Gohir.D05G068600
- Gohir.D13G185700

Identifier: 19.2.5.1.2.1
Parent bin: Protein homeostasis > ubiquitin-proteasome system > 26S proteasome > 20S core particle > beta-type components
